geraniol and geranial biosynthesis

Organism: Nelumbo nucifera
Source: SacredlotusCyc enzyme list, placed on PMN pathways by enzyme name (computationally predicted pathway/genome database)

Steps:
1. geranyl diphosphate + H2O => geraniol + diphosphate (EC 4.2.3.-; RXN-8618)
   no enzyme is linked to this step in the database
2. NADP+ + geraniol => H+ + NADPH + geranial (EC 1.1.1.183; GERANIOL-DEHYDROGENASE-RXN)
   enzyme: geraniol dehydrogenase, encoded by LOC104590445
3. geranial <=> neral (RXN-9193; spontaneous)

Genes (1): LOC104590445

Identifier: PWY-5829
Synonyms: citral biosynthesis
Pathway class: Monoterpenoid Biosynthesis
Linked pathways: geraniol -> geranyl acetate biosynthesis; geranyl diphosphate -> geranyl diphosphate biosynthesis
Expected taxonomic range: Viridiplantae
Expected taxonomic range: Viridiplantae
References: PMID 17683737, 15184006, 15680986, 20438135, 12481088, 17187833, 17230350, 14657409, 15680985, 16150417, 17592476

Summary (from the reference record of this pathway):
Natural essential oils contain monoterpenes as one of their major constituents. The oil accumulates in glands found in leaves, petals and trichomes, and geraniol is an acyclic monoterpene alcohol that is found in the essential oils of Cymbopogon citratus lemon grass [PMID 17230350], Zingiber officinale ginger [PMID 11743782] and Ocimum basilicum basil [PMID 14657409]. It is also emitted from flowers of many plant species with an intense rose scent. In the camphor tree Cinnamomum tenuipile the leaves accumulate almost 86-98% geraniol in their essential oil [PMID 15680985]. geraniol decreases the acitivity of a key polyamine biosynthesis enzyme, ornithine decarboxylase which is enhanced during cancer growth. The antiproliferative properties of geraniol are based on its inhibitory effect on polyamine metabolism. The oxidation products of geraniol, geranial and neral are often found together,this mixture is also called citral which imparts the characteristic 'lemon' flavor to the oils. Citral is a valuable flavor and scent regent used extensively in food and perfume industry [PMID 16150417], geraniol is also the key precursor of nerol, citronellol and their esters. Many plant enzymes that participate in the biosynthetic pathways of oil compounds have been characterized. geraniol is synthesized from geranyl diphosphate and geraniol synthase (GES) enzyme catalyzing this conversion has been isolated from many species. The flavor and aroma of Solanum lycopersicum has been modified by metabolic engineering of the basil GES gene under the control of the tomato ripening specific polygalactouronase promoter and successfully increased the monoterpene content [PMID 17592476].
